AGORA2 Corynebacterium ammoniagenes DSM 20306: Urea cycle
Organism: Corynebacterium ammoniagenes DSM 20306
7 reactions and 6 genes.

1. N-acetylglutamate synthase, EC 2.3.1.1
   Acetyl-CoA + L-glutamate → N-acetyl-L-glutamate(2-) + CoA + H+  (cytosol)
   Genes: 649754.3.2045_19.peg

2. Acetylornithine deacetylase, reversible, EC 3.5.1.14, 3.5.1.16
   N(2)-acetyl-L-ornithine + H2O ⇌ Acetate + Ornithine  (cytosol)
   Genes: 649754.3.2047_8.peg or 649754.3.2288_14.peg

3. ornithine carbamoyltransferase, EC 2.1.3.3
   Carbamoyl phosphate + Ornithine ⇌ L-citrulline + H+ + phosphate  (cytosol)
   Genes: 649754.3.2048_21.peg

4. Ornithine Decarboxylase, EC 4.1.1.17
   H+ + Ornithine → CO2 + Putrescine  (cytosol)
   Genes: g.2775.peg.806

5. Spermidine Synthase, EC 2.5.1.16
   S-Adenosylmethioninamine + Putrescine → 5-Methylthioadenosine + H+ + Spermidine  (cytosol)

6. N-acetyl-g-glutamyl-phosphate reductase, EC 1.2.1.38
   2-acetamido-5-oxopentanoate + NADP+ + phosphate ⇌ N-acetyl-L-gamma-glutamyl phosphate(3-) + H+ + NADPH  (cytosol)
   Genes: 649754.3.2046_5.peg

7. L-Glutamate 5-Semialdehyde Dehydratase (Spontaneous)
   L-Glutamate 5-semialdehyde → 1-Pyrroline-5-carboxylate + H2O + H+  (cytosol)